One subsystem of AGORA2 Anaerostipes caccae ERR1203925, a genome-scale metabolic model of Anaerostipes caccae ERR1203925, version 2.01: 4 reactions and 3 genes.

- Dimethylallyl diphosphate + Isopentenyl diphosphate → Geranyl diphosphate + Diphosphate in the cytosol. Dimethylallyltranstransferase (EC 2.5.1.1), encoded by unknown genes and ERR1203925.contigs.RAST.CDS.2013 and unknown gene.
- Geranyl diphosphate + Isopentenyl diphosphate → Farnesyl diphosphate + Diphosphate in the cytosol. Geranyltranstransferase (EC 2.5.1.10), encoded by unknown gene and ERR1203925.contigs.RAST.CDS.2013 and unknown genes.
- Farnesyl diphosphate + Isopentenyl diphosphate → 2-trans,6-trans,10-trans-geranylgeranyl diphosphate(3-) + Diphosphate in the cytosol. Farnesyltranstransferase (EC 2.5.1.29), encoded by ERR1203925.contigs.RAST.CDS.3182.
- Farnesyl diphosphate + Isopentenyl diphosphate → Diphosphate + trans,trans,cis-Geranylgeranyl diphosphate in the cytosol. Farnesyltranstransferase (Trans, Trans, Cis-Geranylgeranyl Diphosphate-Generating) (EC 2.5.1.-), encoded by ERR1203925.contigs.RAST.CDS.2544.

Subsystem: Cholesterol metabolism